# Amino sugar and nucleotide sugar metabolism - Campylobacter iguaniorum
KEGG pathway caj00520
Organism: Campylobacter iguaniorum (Prokaryotes > Bacteria > Campylobacterota > Campylobacter)
Derived from the reference map by orthology, which does not show that the pathway is active here.
Class: Metabolism > Glycan biosynthesis and metabolism

[UDP-MurNAc biosynthesis, Fru-6P => UDP-MurNAc (module M00995, complete in this genome)]
Step 1: D-Fructose 6-phosphate => D-Glucosamine 6-phosphate. L-Glutamine + D-Fructose 6-phosphate <=> L-Glutamate + D-Glucosamine 6-phosphate (R00768, EC 2.6.1.16). Catalysed by glutamine---fructose-6-phosphate transaminase (isomerizing): glmS (CIG1485E_0638).
Step 2: D-Glucosamine 6-phosphate <=> alpha-D-Glucosamine 1-phosphate. alpha-D-Glucosamine 1-phosphate <=> D-Glucosamine 6-phosphate (R02060, EC 5.4.2.10). Catalysed by phosphoglucosamine mutase: glmM (CIG1485E_1603).
Step 3: alpha-D-Glucosamine 1-phosphate => N-Acetyl-alpha-D-glucosamine 1-phosphate. Acetyl-CoA + alpha-D-Glucosamine 1-phosphate <=> CoA + N-Acetyl-alpha-D-glucosamine 1-phosphate (R05332, EC 2.3.1.157). Catalysed by bifunctional UDP-N-acetylglucosamine pyrophosphorylase / glucosamine-1-phosphate N-acetyltransferase: glmU (CIG1485E_0803).
Step 4: N-Acetyl-alpha-D-glucosamine 1-phosphate => UDP-N-acetyl-alpha-D-glucosamine. UTP + N-Acetyl-alpha-D-glucosamine 1-phosphate <=> Diphosphate + UDP-N-acetyl-alpha-D-glucosamine (R00416, EC 2.7.7.23). Catalysed by bifunctional UDP-N-acetylglucosamine pyrophosphorylase / glucosamine-1-phosphate N-acetyltransferase: glmU.
Step 5: UDP-N-acetyl-alpha-D-glucosamine => UDP-N-acetyl-3-(1-carboxyvinyl)-D-glucosamine. Phosphoenolpyruvate + UDP-N-acetyl-alpha-D-glucosamine <=> UDP-N-acetyl-3-(1-carboxyvinyl)-D-glucosamine + Orthophosphate (R00660, EC 2.5.1.7). Catalysed by UDP-N-acetylglucosamine 1-carboxyvinyltransferase: murA (CIG1485E_0852).
Step 6: UDP-N-acetyl-3-(1-carboxyvinyl)-D-glucosamine => UDP-N-acetylmuramate. UDP-N-acetylmuramate + NAD+ <=> UDP-N-acetyl-3-(1-carboxyvinyl)-D-glucosamine + NADH + H+ (R03191, EC 1.3.1.98). Catalysed by UDP-N-acetylmuramate dehydrogenase: murB (CIG1485E_0216). Alternatively: UDP-N-acetylmuramate + NADP+ <=> UDP-N-acetyl-3-(1-carboxyvinyl)-D-glucosamine + NADPH + H+ (R03192, EC 1.3.1.98). Catalysed by UDP-N-acetylmuramate dehydrogenase: murB.

[UDP-Glc biosynthesis, Glc => UDP-Glc (module M00549, partly present)]
Step 1: alpha-D-Glucose => alpha-D-Glucose 6-phosphate. Reaction R01786 or R02189. No gene is listed for this step.
Step 2: alpha-D-Glucose 6-phosphate <=> D-Glucose 1-phosphate. D-Glucose 1-phosphate <=> alpha-D-Glucose 6-phosphate (R00959, EC 5.4.2.2). Catalysed by phosphomannomutase / phosphoglucomutase: CIG1485E_0512.
Step 3: D-Glucose 1-phosphate <=> UDP-glucose. UTP + D-Glucose 1-phosphate <=> Diphosphate + UDP-glucose (R00289, EC 2.7.7.9). Catalysed by UTP--glucose-1-phosphate uridylyltransferase: galU (CIG1485E_0488).

[Further reactions]
* D-Mannose 6-phosphate <=> D-Mannose 1-phosphate (R01818, EC 5.4.2.8). Catalysed by phosphomannomutase / phosphoglucomutase: CIG1485E_0512.
* UDP-glucuronate <=> UDP-D-galacturonate (R01385, EC 5.1.3.6). Catalysed by UDP-glucuronate 4-epimerase: CIG1485E_1403.
* UDP-glucose <=> UDP-alpha-D-galactose (R00291, EC 5.1.3.2). Catalysed by UDP-glucose 4-epimerase: gne (CIG1485E_1397).
* UDP-N-acetyl-alpha-D-glucosamine <=> UDP-N-acetyl-D-mannosamine (R00420, EC 5.1.3.14). Catalysed by UDP-N-acetylglucosamine 2-epimerase (non-hydrolysing): CIG1485E_0064.
* Chitobiose => N-Acetyl-D-glucosamine. Chitobiose + H2O <=> 2 N-Acetyl-D-glucosamine (R00022, EC 3.2.1.52). Catalysed by beta-N-acetylhexosaminidase: CIG1485E_1097.
* alpha-D-Glucose 6-phosphate <=> beta-D-Fructose 6-phosphate (R02740, EC 5.3.1.9). Catalysed by glucose-6-phosphate isomerase: pgi (CIG1485E_0489).
* alpha-D-Glucose 6-phosphate <=> D-Fructose 6-phosphate (R13199, EC 5.3.1.9). Catalysed by glucose-6-phosphate isomerase: pgi.

[Other genes on the map]
* CIG1485E_0065: UDP-N-acetyl-D-mannosamine dehydrogenase [K02472; EC 1.1.1.336]
* CIG1485E_1404: polysaccharide biosynthesis protein, nucleotide sugar dehydrogenase, TviB family [K02474; EC 1.1.1.136, 1.1.1.-]
* pseB (CIG1485E_1538): UDP-N-acetylglucosamine 4,6-dehydratase [K15894; EC 4.2.1.115]
* pseC (CIG1485E_1519): UDP-2-acetamido-2,6-dideoxy-beta-L-arabino-hex-4-ulose aminotransferase [K15895; EC 2.6.1.92]
* pseG (CIG1485E_1502): UDP-2,4-diacetamido-2,4, 6-trideoxy-beta-L-altropyranosyl transferase [K15897; EC 3.6.1.57]
* pseI (CIG1485E_1505): pseudaminic acid synthase [K15898; EC 2.5.1.97]
* pseF (CIG1485E_1498): CMP-pseudaminic acid synthetase [K15899; EC 2.7.7.81]
* pglF (CIG1485E_1365): UDP-N-acetylglucosamine C-6 dehydratase [K15912; EC 4.2.1.135]
* pglE (CIG1485E_1366): UDP-4-amino-4,6-dideoxy-alpha-D-N-acetyl-D-glucosamine transaminase [K15910; EC 2.6.1.34]
* pglD (CIG1485E_1389): UDP-4-amino-4,6-dideoxy-alpha-D-N-acetyl-D-glucosamine N-acetyltransferase [K15913; EC 2.3.1.203]
* legG (CIG1485E_0030): GDP-2,4-diacetamido-2,4, 6-trideoxy-alpha-D-glucopyranose hydrolase / 2-epimerase [K18429; EC 3.2.1.184]
* CIG1485E_0036: putative UDP-N-acetylglucosamine 2-epimerase [K18429; EC 3.2.1.184]
* CIG1485E_0038: UDP-N-acetylglucosamine 2-epimerase [K18429; EC 3.2.1.184]
* legI (CIG1485E_0029): legionaminic acid synthase [K18430; EC 2.5.1.101]
* legF (CIG1485E_0047): CMP-legionaminic acid synthetase [K18431; EC 2.7.7.82]
* CIG1485E_0045: CMP-N-acetylneuraminic acid synthetase [K18431; EC 2.7.7.82]
* CIG1485E_0026: aminotransferase, DegT/DnrJ/EryC1/StrS family [K13010; EC 2.6.1.102]

[Modules complete in this genome]
* UDP-GlcNAc biosynthesis, prokaryotes, Fru-6P => UDP-GlcNAc (M00909)
* UDP-MurNAc biosynthesis, Fru-6P => UDP-MurNAc (M00995)
